One subsystem of AGORA2 Dysgonomonas mossii DSM 22836, a genome-scale metabolic model of Dysgonomonas mossii DSM 22836, version 2.01: 21 reactions and 12 genes.

1. adenosylcobyric acid synthase (glutamine-hydrolysing), EC 6.3.5.10
   Adenosyl cobyrinate diamide + 4 ATP + 4 L-glutamine + 4 H2O -> adenosyl-cobyric acid + 4 ADP + 4 L-glutamate + 4 H+ + 4 phosphate  (cytosol)
   Genes: HMPREF9456_RS08570
   MetaNetX MNXR81554

2. adenosylcobinamide-phosphate synthase, EC 6.3.1.10
   adenosyl-cobyric acid + 1-Aminopropan-2-ol + ATP -> Adenosyl cobinamide + ADP + H+ + phosphate  (cytosol)
   Genes: cbiB
   MetaNetX MNXR81553

3. Adenosyl cobinamide kinase, EC 2.7.1.156
   Adenosyl cobinamide + ATP -> Adenosyl cobinamide phosphate + ADP + H+  (cytosol)
   Genes: cobU
   MetaNetX MNXR81559

4. Adenosyl cobinamide phosphate guanyltransferase, EC 2.7.1.156
   Adenosyl cobinamide phosphate + GTP + H+ -> Adenosine-GDP-cobinamide + Diphosphate  (cytosol)
   Genes: cobU
   MetaNetX MNXR356

5. Adenosylcobalamin 5-phosphate synthase, EC 3.1.3.73
   Adenosine-GDP-cobinamide + N1-(alpha-D-ribosyl)-5,6-dimethylbenzimidazole -> Adenosylcobalamin + GMP + H+  (cytosol)
   Genes: cobS
   MetaNetX MNXR81563

6. Adenosyl cobinamide kinase (GTP), EC 2.7.1.156
   Adenosyl cobinamide + GTP -> Adenosyl cobinamide phosphate + GDP + H+  (cytosol)
   Genes: cobU
   MetaNetX MNXR85460

7. Cobinamide adenyltransferase, EC 2.5.1.17
   ATP + Cobinamide + H+ <-> Adenosyl cobinamide + triphosphate(5-)  (cytosol)
   MetaNetX MNXR81868

8. adenosylcobinamide-phosphate synthase, EC 6.3.1.10
   adenosyl-cobyric acid + D-1-Aminopropan-2-ol O-phosphate + ATP -> Adenosyl cobinamide phosphate + ADP + H+ + phosphate  (cytosol)
   Genes: cbiB
   MetaNetX MNXR469

9. precorrin-8X methylmutase, EC 5.4.1.2
   cobalt-precorrin 8 <-> Cobyrinate  (cytosol)
   Genes: cobJ
   MetaNetX MNXR82041

10. Oxygen Independent coproporphyrinogen-III oxidase, EC 1.3.99.22
   2 S-Adenosyl-L-methionine + Coproporphyrinogen III -> 2 CO2 + 2 5-Deoxyadenosine + 2 L-methionine + Protoporphyrinogen IX  (cytosol)
   Genes: hemN
   MetaNetX MNXR1273

11. precorrin-3B C17-methyltransferase, EC 2.1.1.131
   S-Adenosyl-L-methionine + Precorrin 3B -> S-Adenosyl-L-homocysteine + 3 H+ + Precorrin 4  (cytosol)
   Genes: cobJ
   MetaNetX MNXR4114

12. precorrin-4 C11-methyltransferase, EC 2.1.1.133
   S-Adenosyl-L-methionine + Precorrin 4 -> S-Adenosyl-L-homocysteine + H+ + Precorrin 5  (cytosol)
   Genes: cobM
   MetaNetX MNXR4113

13. precorrin-2 C20-methyltransferase, EC 2.1.1.130
   S-Adenosyl-L-methionine + dihydrosirohydrochlorin -> S-Adenosyl-L-homocysteine + H+ + Precorrin 3 A  (cytosol)
   Genes: HMPREF9456_RS15100
   MetaNetX MNXR4115

14. precorrin-8X methylmutase, EC 5.4.1.2
   H+ + Precorrin 8 -> Hydrogenobyrinate  (cytosol)
   Genes: cobJ
   MetaNetX MNXR83577

15. alpha-ribazole 5-phosphate phosphatase, EC 3.1.3.-
   N1-(5-Phospho-alpha-D-ribosyl)-5,6-dimethylbenzimidazole + H2O -> phosphate + N1-(alpha-D-ribosyl)-5,6-dimethylbenzimidazole  (cytosol)
   Genes: cobC
   MetaNetX MNXR4671

16. sirohydrochlorin cobaltochelatase, irreversible, EC 4.99.1.3
   Co2+ + sirohydrochlorin -> cobalt-precorrin 2 + H+  (cytosol)
   Genes: HMPREF9456_RS15050 or HMPREF9456_RS15015
   MetaNetX MNXR85382

17. precorrin-2 C20-methyltransferase, EC 2.1.1.130
   S-Adenosyl-L-methionine + cobalt-precorrin 2 -> S-Adenosyl-L-homocysteine + cobalt-precorrin 3 + H+  (cytosol)
   Genes: HMPREF9456_RS15100
   MetaNetX MNXR82029

18. precorrin-3B C17-methyltransferase, EC 2.1.1.131
   S-Adenosyl-L-methionine + cobalt-precorrin 3 -> S-Adenosyl-L-homocysteine + cobalt-precorrin 4  (cytosol)
   Genes: cobJ
   MetaNetX MNXR68567

19. precorrin-4 C11-methyltransferase, EC 2.1.1.133
   S-Adenosyl-L-methionine + cobalt-precorrin 4 -> S-Adenosyl-L-homocysteine + cobalt-precorrin 5 + H+  (cytosol)
   Genes: cobM
   MetaNetX MNXR68568

20. sirohydrochlorin ferrochelatase, EC 2.1.1.107, 1.3.1.76, 4.99.1.4
   Fe2+ + sirohydrochlorin -> 3 H+ + Siroheme  (cytosol)
   Genes: HMPREF9456_RS15050 or HMPREF9456_RS15015
   MetaNetX MNXR69900

21. threonine-phosphate decarboxylase, EC 4.1.1.81
   H+ + L-Threonine O-3-phosphate -> D-1-Aminopropan-2-ol O-phosphate + CO2  (cytosol)
   Genes: HMPREF9456_RS08565
   MetaNetX MNXR5061

Genes: cobU, cbiB, HMPREF9456_RS08570, cobS, HMPREF9456_RS15100, cobJ, cobM, hemN, cobC, HMPREF9456_RS15050, HMPREF9456_RS15015, HMPREF9456_RS08565

Subsystem: Vitamin B12 metabolism